A KEGG organism pathway
Organism: Nicotiana sylvestris (wood tobacco) (Eukaryotes > Plants > Eudicots > Nightshade family)
The steps and any description are KEGG's general ones. This genome's genes are matched to them by orthology.

[Reaction sequence 1]
1. D-Glucose 1-phosphate => UDP-glucose. UTP + D-Glucose 1-phosphate <=> Diphosphate + UDP-glucose (R00289, EC 2.7.7.9). Catalysed by UTP--glucose-1-phosphate uridylyltransferase: 104217975, 104220544, 104233417.
2. UDP-glucose => Amylose. UDP-glucose + Amylose <=> UDP + Amylose (R00292, EC 2.4.1.242). Catalysed by granule-bound starch synthase: 104222724.
3. From the substrate of step 1: D-Glucose 1-phosphate => ADP-glucose. ATP + D-Glucose 1-phosphate <=> Diphosphate + ADP-glucose (R00948, EC 2.7.7.27). Catalysed by glucose-1-phosphate adenylyltransferase: 104212253, 104212497, 104215019, 104215838, 104219530.
4. ADP-glucose => Amylose. ADP-glucose + Amylose <=> ADP + Amylose (R02421, EC 2.4.1.21, 2.4.1.242). Catalysed by starch synthase: 104225521, 104228246, 104231350, 104233662, 104235215, 104238401; granule-bound starch synthase: 104222724.
5. Amylose <=> Starch (R02110, EC 2.4.1.18). Catalysed by 1,4-alpha-glucan branching enzyme: 104234205, 104239960, 104242868.

[Reaction sequence 2]
1. Starch => D-Glucose 1-phosphate. Starch + Orthophosphate <=> Amylose + D-Glucose 1-phosphate (R02111, EC 2.4.1.1). Catalysed by glycogen phosphorylase: 104210027, 104215145, 104216050, 104227105; 4-alpha-glucanotransferase: 104218246, 104230247.
2. D-Glucose 1-phosphate <=> D-Glucose 6-phosphate (R08639, EC 5.4.2.2). Catalysed by phosphoglucomutase: 104221526, 104232136, 104232687.

[Further reactions]
- Starch => Maltodextrin. Starch + n H2O <=> (n+1) Maltodextrin (R11261, EC 3.2.1.68). Catalysed by isoamylase: 104213619, 104221820, 104235975.
- D-Glucose => D-Glucose 6-phosphate. ATP + D-Glucose <=> ADP + D-Glucose 6-phosphate (R00299, EC 2.7.1.1). Catalysed by hexokinase: 104221855, 104226913, 104229795, 104241776, 104244840, 104248401.
- alpha,alpha-Trehalose => D-Glucose. alpha,alpha-Trehalose + H2O <=> 2 D-Glucose (R00010, EC 3.2.1.28). Catalysed by alpha,alpha-trehalase: 104230861, 104249112.
- D-Glucose 6-phosphate <=> D-Fructose 6-phosphate (R00771, EC 5.3.1.9). Catalysed by glucose-6-phosphate isomerase: 104220853, 104225311.
- UDP-glucose + D-Glucose 6-phosphate => alpha,alpha'-Trehalose 6-phosphate. UDP-glucose + alpha-D-Glucose 6-phosphate <=> UDP + alpha,alpha'-Trehalose 6-phosphate (R02737, EC 2.4.1.15). Catalysed by trehalose 6-phosphate synthase/phosphatase: 104218179, 104219266, 104219779, 104226127, 104227748, 104231261, 104232406, 104233946, 104236320, 104236587, 104249450.
- alpha,alpha'-Trehalose 6-phosphate => alpha,alpha-Trehalose. alpha,alpha'-Trehalose 6-phosphate + H2O <=> alpha,alpha-Trehalose + Orthophosphate (R02778, EC 3.1.3.12). Catalysed by trehalose 6-phosphate phosphatase: 104216210, 104225127, 104228374, 104236439, 104240884, 104244164, 104244617; trehalose 6-phosphate synthase/phosphatase: 104218179, 104219266, 104219779, 104226127, 104227748, 104231261, 104232406, 104233946, 104236320, 104236587, 104249450.
- Cellobiose => D-Glucose. Cellobiose + H2O <=> 2 D-Glucose (R00306, EC 3.2.1.21). Catalysed by beta-glucosidase: 104214274, 104218293, 104220735, 104248378; beta-glucosidase: 104210048, 104213198, 104220368, 104234444, 104241098, 104244690, 104245763, 104247502, 104247519, 104249975; beta-glucosidase: 104210683, 104214365, 104219493, 104221258, 104222788, 104224179, 104240858, 104241549, 104245725, 104249253.
- Cellulose => Cellodextrin. Cellulose + H2O <=> Cellulose + Cellodextrin (R11307, EC 3.2.1.4). Catalysed by endoglucanase: 104213420, 104213821, 104215840, 104216869, 104221504, 104222070, 104223993, 104224082, 104231077, 104236634, 104236652, 104244279, 104247162, 104248080, 104248978, 104250120.
- Cellodextrin => Cellobiose + D-Glucose. Cellodextrin + (n-2) H2O <=> (n-2) D-Glucose + Cellobiose (R02887, EC 3.2.1.21). Catalysed by beta-glucosidase: 104214274, 104218293, 104220735, 104248378; beta-glucosidase: 104210048, 104213198, 104220368, 104234444, 104241098, 104244690, 104245763, 104247502, 104247519, 104249975; beta-glucosidase: 104210683, 104214365, 104219493, 104221258, 104222788, 104224179, 104240858, 104241549, 104245725, 104249253.
- Cellodextrin <=> Cellobiose (R11308, EC 3.2.1.4). Catalysed by endoglucanase: 104213420, 104213821, 104215840, 104216869, 104221504, 104222070, 104223993, 104224082, 104231077, 104236634, 104236652, 104244279, 104247162, 104248080, 104248978, 104250120.
- ADP-glucose => D-Glucose 1-phosphate. ADP-glucose + H2O <=> AMP + D-Glucose 1-phosphate (R00951, EC 3.6.1.21). Catalysed by ADP-sugar diphosphatase: 104219747.
- Starch <=> Dextrin + Maltose (R02112, EC 3.2.1.1, 3.2.1.2). Catalysed by alpha-amylase: 104211051, 104211213, 104227526, 104232457, 104242808; beta-amylase: 104210319, 104211943, 104216212, 104218859, 104220018, 104222499, 104222968, 104226192, 104226874, 104233497, 104239567, 104241648, 104248207.
- Maltose => D-Glucose. Maltose + H2O <=> 2 D-Glucose (R00028, EC 3.2.1.20). Catalysed by alpha-glucosidase: 104239764.
- Maltose => D-Glucose + Amylose. Amylose + n D-Glucose <=> n Maltose (R05196, EC 2.4.1.25). Catalysed by 4-alpha-glucanotransferase: 104218246, 104230247.
- Maltodextrin => Maltose. Maltodextrin + H2O <=> Maltose (R11262, EC 3.2.1.1, 3.2.1.2). Catalysed by alpha-amylase: 104211051, 104211213, 104227526, 104232457, 104242808; beta-amylase: 104210319, 104211943, 104216212, 104218859, 104220018, 104222499, 104222968, 104226192, 104226874, 104233497, 104239567, 104241648, 104248207.
- UDP-glucose => D-Glucose 1-phosphate. UDP-glucose + H2O <=> UMP + D-Glucose 1-phosphate (R00287, EC 3.6.1.9). Catalysed by ectonucleotide pyrophosphatase/phosphodiesterase family member 1/3: 104233758.
- UDP-glucose => Sucrose 6'-phosphate. UDP-glucose + D-Fructose 6-phosphate <=> UDP + Sucrose 6'-phosphate (R00766, EC 2.4.1.14). Catalysed by sucrose-phosphate synthase: 104224363, 104227396, 104234884, 104247669.
- Sucrose 6'-phosphate => Sucrose. Sucrose 6'-phosphate + H2O <=> Sucrose + Orthophosphate (R00805, EC 3.1.3.24). Catalysed by sucrose-6-phosphatase: 104221533, 104224388.
- Sucrose => D-Glucose + D-Fructose. Sucrose + H2O <=> D-Fructose + D-Glucose (R00801, EC 3.2.1.20, 3.2.1.26). Catalysed by alpha-glucosidase: 104239764; beta-fructofuranosidase: 104210759, 104210769, 104219651, 104225622, 104228798, 104232001, 104240874, 104249284, 104249948; beta-fructofuranosidase: 104217782, 104225003, 104226937, 104235702, 104238252, 104242482, 104246962, 104247337, 104248793.
- D-Fructose => D-Fructose 6-phosphate. ATP + D-Fructose <=> ADP + D-Fructose 6-phosphate (R00760, EC 2.7.1.1, 2.7.1.4). Catalysed by hexokinase: 104221855, 104226913, 104229795, 104241776, 104244840, 104248401; fructokinase: 104222237, 104227742, 104230912, 104232256, 104235420.
- D-Fructose + UDP-glucose => Sucrose. UDP-glucose + D-Fructose <=> UDP + Sucrose (R00806, EC 2.4.1.13). Catalysed by sucrose synthase: 104212806, 104220987, 104236866, 104239665, 104243818, 104246100.
- Sucrose 6-phosphate => D-Fructose + D-Glucose 6-phosphate. Sucrose 6-phosphate + H2O <=> D-Fructose + D-Glucose 6-phosphate (R03921, EC 3.2.1.26). Catalysed by beta-fructofuranosidase: 104210759, 104210769, 104219651, 104225622, 104228798, 104232001, 104240874, 104249284, 104249948; beta-fructofuranosidase: 104217782, 104225003, 104226937, 104235702, 104238252, 104242482, 104246962, 104247337, 104248793.
- 1,3-beta-D-Glucan => D-Glucose. 1,3-beta-D-Glucan + H2O <=> D-Glucose + 1,3-beta-D-Glucan (R00308, EC 3.2.1.39). Catalysed by glucan endo-1,3-beta-glucosidase 1/2/3: 104214802, 104223074, 104239852; glucan endo-1,3-beta-glucosidase 4: 104227824; glucan endo-1,3-beta-glucosidase 5/6: 104225838, 104230501, 104239261, 104243744.
- beta-D-Glucoside => D-Glucose. beta-D-Glucoside + H2O <=> D-Glucose + ROH (R03527, EC 3.2.1.21). Catalysed by beta-glucosidase: 104214274, 104218293, 104220735, 104248378; beta-glucosidase: 104210048, 104213198, 104220368, 104234444, 104241098, 104244690, 104245763, 104247502, 104247519, 104249975; beta-glucosidase: 104210683, 104214365, 104219493, 104221258, 104222788, 104224179, 104240858, 104241549, 104245725, 104249253.

This pathway is Starch and sucrose metabolism - Nicotiana sylvestris (wood tobacco).
KEGG pathway nsy00500
Class: Metabolism > Carbohydrate metabolism

[Modules complete in this genome]
- Glycogen biosynthesis, glucose-1P => glycogen/starch (M00854)
